# Amino acid metabolism > degradation > branched-chain amino acid > acyl-CoA dehydrogenase oxidation > ETF electron transfer flavoprotein heterodimer

Organism: Schrenkiella parvula
Source: MapMan bin assignment (PLAZA 5.0)

Amino acid metabolism > degradation > branched-chain amino acid > acyl-CoA dehydrogenase oxidation > ETF electron transfer flavoprotein heterodimer > subunit alpha (1):
- Sp1g37680

Amino acid metabolism > degradation > branched-chain amino acid > acyl-CoA dehydrogenase oxidation > ETF electron transfer flavoprotein heterodimer > subunit beta (1):
Sp2g08310

Identifier: 4.2.7.8.1
Parent bin: Amino acid metabolism > degradation > branched-chain amino acid > acyl-CoA dehydrogenase oxidation
Child terms with annotated genes: Amino acid metabolism > degradation > branched-chain amino acid > acyl-CoA dehydrogenase oxidation > ETF electron transfer flavoprotein heterodimer > subunit alpha (1); Amino acid metabolism > degradation > branched-chain amino acid > acyl-CoA dehydrogenase oxidation > ETF electron transfer flavoprotein heterodimer > subunit beta (1)
